Pathway: Transcriptional misregulation in cancer - Hipposideros armiger (great roundleaf bat)
KEGG pathway hai05202
Organism: Hipposideros armiger (great roundleaf bat) (Eukaryotes > Animals > Mammals > Chiroptera)
The steps and any description are KEGG's general ones. This genome's genes are matched to them by orthology.
Class: Human Diseases > Cancer: overview

In tumor cells, genes encoding transcription factors (TFs) are often amplified, deleted, rearranged via chromosomal translocation and inversion, or subjected to point mutations that result in a gain- or loss-of- function. In hematopoietic cancers and solid tumors, the translocations and inversions increase or deregulate transcription of the oncogene. Recurrent chromosome translocations generate novel fusion oncoproteins, which are common in myeloid cancers and soft-tissue sarcomas. The fusion proteins have aberrant transcriptional function compared to their wild-type counterparts. These fusion transcription factors alter expression of target genes, and thereby result in a variety of altered cellular properties that contribute to the tumourigenic process.

Interactions and regulation (reference wiring, genes placed by orthology):
  SP1 binds ZBTB17.
  CEBPA induces expression of PER2.
  LYL1 binds TCF3.
  SPI1 induces expression of CD14, 109374167 [ITGAM] and 109378026 [FCGR1A].
  RXRA group (RXRA, RXRB, 109385199 [RXRG], 109392300 [RXRG]) binds PPARG.
  SIN3A binds 109382177 [NCOR1].
  NFKBIZ binds NFKB1/RELA.

Genes:
  RUNX1 (109391240): runt-related transcription factor 1 isoform X1 [K08367]
  CSF1R (109374995): macrophage colony-stimulating factor 1 receptor [K05090; EC 2.7.10.1]
  MPO (109379730): myeloperoxidase [K10789; EC 1.11.2.2]
  CSF2 (109382590): granulocyte-macrophage colony-stimulating factor [K05427]
  IL3 (109382577): interleukin-3 [K04736]
  RUNX1T1 (109372090): protein CBFA2T1 isoform X1 [K10053]
  HDAC1 (109391669): histone deacetylase 1 [K06067; EC 3.5.1.98]
  HDAC2 (109384760): histone deacetylase 2 isoform X1 [K06067; EC 3.5.1.98]
  SIN3A (109372345): paired amphipathic helix protein Sin3a [K11644]
  109382177: nuclear receptor corepressor 1 [K04650]
  CEBPA (109389201): CCAAT/enhancer-binding protein alpha [K09055]
  PER2 (109375021): period circadian protein homolog 2 [K02633]
  SPI1 (109390241): transcription factor PU.1 isoform X1 [K09438]
  CD14 (109393398): monocyte differentiation antigen CD14 [K04391]
  109374167: integrin alpha-M-like isoform X1 [K06461]
  109378026: LOW QUALITY PROTEIN: high affinity immunoglobulin gamma Fc receptor I-like [K06498]
  JUP (109395757): junction plakoglobin [K10056]
  PML (109396273): protein PML isoform X1 [K10054; EC 2.3.2.-]
  RARA (109380809): retinoic acid receptor alpha isoform X1 [K08527]
  CCNA2 (109396675): cyclin-A2 [K06627]
  CCNA1 (109388453): cyclin-A1 [K06627]
  CEBPE (109393628): CCAAT/enhancer-binding protein epsilon [K10051]
  BCL2A1 (109381387): bcl-2-related protein A1-like [K02162]
  ZBTB16 (109376325): zinc finger and BTB domain-containing protein 16 [K10055]
  MYC (109383211): myc proto-oncogene protein [K04377]
  DUSP6 (109392791): dual specificity protein phosphatase 6 [K21946; EC 3.1.3.16, 3.1.3.48]
  TCF3 (109390608): transcription factor E2-alpha isoform X1 [K09063]
  PBX1 (109392313): pre-B-cell leukemia transcription factor 1 isoform X1 [K09355]
  WNT16 (109371280): protein Wnt-16 [K01558]
  ETV6 (109383159): transcription factor ETV6 isoform X1 [K03211]
  ETV7 (109395958): transcription factor ETV7 [K03211]
  109378262: T-cell receptor beta chain V region [K10785]
  109386808: defensin-5-like isoform X1 [K05230]
  109378345: neutrophil defensin 4-like [K05230]
  ELANE (109390590): neutrophil elastase isoform X1 [K01327; EC 3.4.21.37]
  109378533: LOW QUALITY PROTEIN: granzyme B-like [K01353; EC 3.4.21.79]
  109378535: mast cell protease 3-like [K01353; EC 3.4.21.79]
  109378555: LOW QUALITY PROTEIN: granzyme H-like [K01353; EC 3.4.21.79]
  109378558: mast cell protease 3-like [K01353; EC 3.4.21.79]
  109378669: duodenase-1-like [K01353; EC 3.4.21.79]
  109378715: duodenase-1-like [K01353; EC 3.4.21.79]
  109378716: mast cell protease 1A-like [K01353; EC 3.4.21.79]
  109378494: granzyme B-like [K01353; EC 3.4.21.79]
  KMT2A (109385301): histone-lysine N-methyltransferase 2A isoform X1 [K09186; EC 2.1.1.354]
  AFF1 (109396335): AF4/FMR2 family member 1 [K15184]
  CDK9 (109379833): cyclin-dependent kinase 9 [K02211; EC 2.7.11.22, 2.7.11.23]
  CCNT1 (109393248): cyclin-T1 [K15188]
  CCNT2 (109374687): cyclin-T2 isoform X1 [K15188]
  MLLT1 (109388611): protein ENL isoform X1 [K15187]
  MLLT3 (109396419): protein AF-9 [K15187]
  DOT1L (109390613): histone-lysine N-methyltransferase, H3 lysine-79 specific isoform X1 [K11427; EC 2.1.1.360]
  LMO2 (109381095): rhombotin-2 isoform X1 [K15612]
  PBX3 (109379597): pre-B-cell leukemia transcription factor 3 isoform X1 [K15610]
  RUNX2 (109382927): runt-related transcription factor 2 isoform X1 [K09278]
  SMAD1 (109393116): mothers against decapentaplegic homolog 1 [K04676]
  KLF3 (109379474): Krueppel-like factor 3 isoform X1 [K15605]
  MEF2C (109381982): myocyte-specific enhancer factor 2C isoform X1 [K04454]
  HOXA9 (109381375): homeobox protein Hox-A9 isoform X1 [K21950]
  HOXA10 (109381373): homeobox protein Hox-A10 [K17443]
  JMJD1C (109380623): probable JmjC domain-containing histone demethylation protein 2C isoform X1 [K11449; EC 1.14.11.-]
  HMGA2 (109381670): high mobility group protein HMGI-C [K09283]
  KDM6A (109386479): lysine-specific demethylase 6A isoform X1 [K11447; EC 1.14.11.68]
  SUPT3H (109382928): transcription initiation protein SPT3 homolog isoform X1 [K11313]
  PROM1 (109372166): prominin-1 isoform X1 [K06532]
  FLT3 (109395206): receptor-type tyrosine-protein kinase FLT3 isoform X1 [K05092; EC 2.7.10.1]
  BMP2K (109395489): BMP-2-inducible protein kinase isoform X1 [K08854; EC 2.7.11.1]
  IGF1R (109380372): insulin-like growth factor 1 receptor [K05087; EC 2.7.10.1]
  CDKN1B (109383166): cyclin-dependent kinase inhibitor 1B [K06624]
  CDK14 (109395311): cyclin-dependent kinase 14 [K08821; EC 2.7.11.22]
  MEIS1 (109379171): homeobox protein Meis1 isoform X1 [K15613]
  HOXA11 (109381374): homeobox protein Hox-A11 [K21951]
  SIX1 (109384457): homeobox protein SIX1 [K15614]
  SIX4 (109384412): homeobox protein SIX4 isoform X1 [K15615]
  109372618: eyes absent homolog 1 [K15616; EC 3.1.3.48]
  109383290: eyes absent homolog 1-like [K15616; EC 3.1.3.48]
  CDKN2C (109390269): cyclin-dependent kinase 4 inhibitor C isoform X1 [K06622]
  HPGD (109379564): 15-hydroxyprostaglandin dehydrogenase [NAD(+)] [K00069; EC 1.1.1.141]
  GRIA3 (109390887): glutamate receptor 3 isoform X1 [K05199]
  FUT8 (109382084): alpha-(1,6)-fucosyltransferase [K00717; EC 2.4.1.68]
  TLX3 (109379380): T-cell leukemia homeobox protein 3 [K15607]
  TLX1 (109379596): T-cell leukemia homeobox protein 1 isoform X1 [K09340]
  BCL11B (109380978): B-cell lymphoma/leukemia 11B isoform X1 [K22046]
  LDB1 (109379690): LIM domain-binding protein 1 isoform X1 [K15617]
  LYL1 (109394287): protein lyl-1 [K15604]
  HHEX (109380909): hematopoietically-expressed homeobox protein HHEX [K08024]
  PTCRA (109382866): LOW QUALITY PROTEIN: pre T-cell antigen receptor alpha [K06056]
  REL (109379353): proto-oncogene c-Rel [K09254]
  CCND2 (109392488): G1/S-specific cyclin-D2 [K10151]
  109375115: baculoviral IAP repeat-containing protein 2-like [K16060]
  BIRC3 (109375125): baculoviral IAP repeat-containing protein 3 isoform X1 [K16060]
  109376360: LOW QUALITY PROTEIN: putative inhibitor of apoptosis [K16060]
  TRAF1 (109385737): TNF receptor-associated factor 1 [K03172]
  BCL2L1 (109384429): bcl-2-like protein 1 isoform X1 [K04570]
  109373362: bcl-2-like protein 1 isoform X1 [K04570]
  CD86 (109386841): T-lymphocyte activation antigen CD86 isoform X1 [K05413]
  CD40 (109379888): tumor necrosis factor receptor superfamily member 5 isoform X1 [K03160]
  BCL6 (109371168): B-cell lymphoma 6 protein isoform X1 [K15618]
  MAF (109378306): transcription factor Maf [K09035]
  ITGB7 (109391828): integrin beta-7 isoform X1 [K06590]
  NSD2 (109390921): histone-lysine N-methyltransferase NSD2 isoform X1 [K11424; EC 2.1.1.357]
  109395804: histone H3.3 [K11253]
  109381654: histone H3.3-like [K11253]
  109386514: histone H3.3-like [K11253]
  109378623: histone H3.3-like [K11253]
  109394755: LOW QUALITY PROTEIN: histone H3.3-like [K11253]
  109375739: histone H3.1-like [K11253]
  109375740: histone H3.1-like [K11253]
  109375742: histone H3.1 [K11253]
  109375743: histone H3.1 [K11253]
  109375744: histone H3.1 [K11253]
  109375761: histone H3.1 [K11253]
  H3-3B (109383738): histone H3.3 [K11253]
  109378027: histone H3 [K11253]
  109396451: histone H3.3-like [K11253]
  109375766: histone H3.1-like [K11253]
  PAX5 (109393733): paired box protein Pax-5 isoform X1 [K09383]
  PAX8 (109392002): paired box protein Pax-8 isoform X1 [K09293]
  PPARG (109384577): peroxisome proliferator-activated receptor gamma isoform X1 [K08530]
  RXRA (109381229): retinoic acid receptor RXR-alpha isoform X1 [K08524]
  RXRB (109392460): retinoic acid receptor RXR-beta isoform X1 [K08525]
  109385199: retinoic acid receptor RXR-gamma-like isoform X1 [K08526]
  109392300: retinoic acid receptor RXR-gamma-like [K08526]
  PRCC (109393447): proline-rich protein PRCC [K13105]
  TFE3 (109374805): transcription factor E3 isoform X1 [K09105]
  CDKN1A (109395991): cyclin-dependent kinase inhibitor 1 [K06625]
  TMPRSS2 (109372657): transmembrane protease serine 2 [K09633; EC 3.4.21.122]
  ERG (109389856): transcriptional regulator ERG isoform X1 [K09435]
  PLAU (109371644): urokinase-type plasminogen activator [K01348; EC 3.4.21.73]
  PLAT (109386253): tissue-type plasminogen activator [K01343; EC 3.4.21.68]
  MMP9 (109379910): matrix metalloproteinase-9 [K01403; EC 3.4.24.35]
  ZEB1 (109392909): zinc finger E-box-binding homeobox 1 isoform X1 [K09299]
  IL1R2 (109395468): interleukin-1 receptor type 2 isoform X1 [K04387]
  SPINT1 (109384036): kunitz-type protease inhibitor 1 isoform X1 [K15619]
  ETV1 (109371392): ETS translocation variant 1 isoform X1 [K09431]
  ETV4 (109394982): ETS translocation variant 4 isoform X1 [K15592]
  ETV5 (109371347): ETS translocation variant 5 isoform X1 [K15593]
  SLC45A3 (109386509): solute carrier family 45 member 3 [K15379]
  ELK4 (109386500): ETS domain-containing protein Elk-4 [K04376]
  DDX5 (109380301): probable ATP-dependent RNA helicase DDX5 [K12823; EC 5.6.2.7]
  MYCN (109390070): N-myc proto-oncogene protein [K09109]
  MAX (109382105): protein max isoform X1 [K04453]
  MDM2 (109381699): E3 ubiquitin-protein ligase Mdm2 [K06643; EC 2.3.2.27]
  PTK2 (109390857): focal adhesion kinase 1 isoform X1 [K05725; EC 2.7.10.2]
  TP53 (109394672): cellular tumor antigen p53 isoform X1 [K04451]
  BMI1 (109394756): polycomb complex protein BMI-1 [K11459]
  SP1 (109391846): transcription factor Sp1 [K04684]
  ZBTB17 (109389399): zinc finger and BTB domain-containing protein 17 isoform X1 [K10500]
  NTRK1 (109393379): high affinity nerve growth factor receptor [K03176; EC 2.7.10.1]
  NGFR (109380655): tumor necrosis factor receptor superfamily member 16 [K02583]
  MEN1 (109384103): menin isoform X1 [K14970]
  EWSR1 (109383058): RNA-binding protein EWS isoform X1 [K13209]
  FLI1 (109392083): Friend leukemia integration 1 transcription factor isoform X1 [K09436]
  IGF1 (109387785): insulin-like growth factor I isoform X1 [K05459]
  ID2 (109372307): DNA-binding protein inhibitor ID-2 [K17693]
  TGFBR2 (109394441): TGF-beta receptor type-2 [K04388; EC 2.7.11.30]
  IGFBP3 (109373013): insulin-like growth factor-binding protein 3 [K10138]
  FEV (109380557): protein FEV [K09437]
  ATF1 (109393258): cyclic AMP-dependent transcription factor ATF-1 isoform X1 [K09053]
  109371882: LOW QUALITY PROTEIN: cyclic AMP-dependent transcription factor ATF-1-like [K09053]
  ARNT2 (109381464): aryl hydrocarbon receptor nuclear translocator 2 isoform X1 [K15589]
  ATM (109371552): serine-protein kinase ATM isoform X1 [K04728; EC 2.7.11.1]
  MITF (109387441): microphthalmia-associated transcription factor isoform X1 [K09455]
  WT1 (109381159): Wilms tumor protein isoform X1 [K09234]
  PDGFA (109380137): platelet-derived growth factor subunit A [K04359]
  IL2RB (109394467): interleukin-2 receptor subunit beta [K05069]
  BAIAP3 (109385921): BAI1-associated protein 3 isoform X1 [K15621]
  TSPAN7 (109386775): tetraspanin-7 [K06571]
  MLF1 (109373373): myeloid leukemia factor 1 isoform X1 [K15622]
  NR4A3 (109386430): nuclear receptor subfamily 4 group A member 3 [K08559]
  TAF15 (109373180): TATA-binding protein-associated factor 2N [K14651]
  FUS (109374204): RNA-binding protein FUS isoform X1 [K13098]
  DDIT3 (109390744): DNA damage-inducible transcript 3 protein [K04452]
  CEBPB (109381855): CCAAT/enhancer-binding protein beta [K10048]
  IL6 (109387871): interleukin-6 [K05405]
  NFKBIZ (109385786): NF-kappa-B inhibitor zeta isoform X1 [K14242]
  NFKB1 (109372541): nuclear factor NF-kappa-B p105 subunit isoform X1 [K02580]
  RELA (109384322): transcription factor p65 isoform X1 [K04735]
  CXCL8 (109394819): interleukin-8 [K10030]
  PAX3 (109396187): paired box protein Pax-3 isoform X1 [K09381]
  PAX7 (109389394): paired box protein Pax-7 isoform X1 [K09381]
  FOXO1 (109387667): forkhead box protein O1 [K07201]
  FLT1 (109395227): vascular endothelial growth factor receptor 1 isoform X1 [K05096; EC 2.7.10.1]
  109390085: vascular endothelial growth factor receptor kdr-like [K05096; EC 2.7.10.1]
  SS18L1 (109380075): calcium-responsive transactivator isoform X1 [K15623]
  SS18 (109390106): protein SSXT isoform X1 [K15623]
  SSX7 (109374413): LOW QUALITY PROTEIN: protein SSX7 [K15624]
  NUPR1 (109385807): nuclear protein 1 [K15626]
  ASPSCR1 (109393039): tether containing UBX domain for GLUT4 isoform X1 [K15627]
  MET (109389346): hepatocyte growth factor receptor [K05099; EC 2.7.10.1]
  GADD45A (109384926): growth arrest and DNA damage-inducible protein GADD45 alpha [K04402]
  GADD45G (109374090): growth arrest and DNA damage-inducible protein GADD45 gamma [K04402]
  GADD45B (109390584): growth arrest and DNA damage-inducible protein GADD45 beta [K04402]
  BAX (109391068): apoptosis regulator BAX [K02159]
  BAK1 (109392454): bcl-2 homologous antagonist/killer isoform X1 [K14021]
  DDB2 (109390202): DNA damage-binding protein 2 [K10140]
  POLK (109381899): DNA polymerase kappa [K03511; EC 2.7.7.7]

Related pathways:
  p53 signaling pathway; Renal cell carcinoma; Prostate cancer; Thyroid cancer; Acute myeloid leukemia
